A KEGG organism pathway
Organism: Lactobacillus ultunensis (Prokaryotes > Bacteria > Bacilli > Lactobacillus)
The steps and any description are KEGG's general ones. This genome's genes are matched to them by orthology.

## Genes
H4B44_06670: choloylglycine hydrolase family protein [K01442; EC 3.5.1.24]

Name of this pathway: Secondary bile acid biosynthesis - Lactobacillus ultunensis
KEGG pathway luu00121
Class: Metabolism > Lipid metabolism

The secondary bile acids are derived from the primary bile acids by the enzymatic action of intestinal bacteria through the process of deconjugation and dehydroxylation. The secondary bile acids in humans include deoxycholic acid and lithocholic acid, formed from the 7alpha-dehydroxylation of cholic acid and chenodeoxycholic acid, respectively.
